RNA processing > organelle machinery > pre-mRNA splicing > mitochondrial RNA splicing > splicing factor (MTL1)
Populus trichocarpa, MapMan bin assignment (PLAZA 5.0)

Identifier: 16.11.4.2.5
Parent bin: RNA processing > organelle machinery > pre-mRNA splicing > mitochondrial RNA splicing

Genes assigned to this bin (1):
- LOC18099759 (pentatricopeptide repeat-containing protein At5g64320, mitochondrial)
